EMBL GEMs Atopostipes suicloacalis DSM 15692: Carbohydrates and related molecules
Organism: Atopostipes suicloacalis DSM 15692
11 reactions and 11 genes.
The model file names no subsystems; reactions are grouped by the subsystem or pathway that their identifiers have in BiGG, VMH, KEGG or MetaCyc, so a group may be only a fragment of its pathway.

1. Arabinose reductase, EC 1.1.1.2, 1.1.1.21
   L-Arabinose + H+ + NADPH <=> NADP+ + L Arabinitol  (cytosol)
   Genes: WP_073297778.1 or WP_073298020.1

2. Beta glucosidase  cellobiose, EC 3.2.1.21, 3.2.1.74
   H2O + Cellobiose => 2 D-Glucose  (extracellular space)
   Genes: WP_073298618.1

3. Beta glucosidase  methyl alpha D glucoside, EC 3.2.1.21
   H2O + Alpha Methyl D glucoside => D-Glucose + Methanol  (extracellular space)
   Genes: WP_073298618.1

4. Beta glucosidase, EC 3.2.1.21
   H2O + Beta Methylglucoside => D-Glucose + Methanol  (extracellular space)
   Genes: WP_073298618.1

5. Glucarate dehydratase, EC 4.2.1.40
   D-Glucarate => H2O + 5 Dehydro 4 deoxy D glucarate  (cytosol)
   Genes: WP_073298388.1

6. 5 dehydro 4 deoxyglucarate aldolase, EC 4.1.2.20
   5 Dehydro 4 deoxy D glucarate => Pyruvate + 2 Hydroxy 3 oxopropanoate  (cytosol)

7. 2 hydroxy 3 oxopropionate reductase  NAD, EC 1.1.1, 1.1.1.60
   (R)-Glycerate + NAD+ <=> H+ + NADH + 2 Hydroxy 3 oxopropanoate  (cytosol)
   Genes: WP_073295185.1

8. Glyoxalate carboligase, EC 4.1.1.47
   2 Glyoxylate + H+ => CO2 + 2 Hydroxy 3 oxopropanoate  (cytosol)
   Genes: WP_073298611.1

9. Gluconokinase, EC 2.7.1.12
   ATP + D Gluconate => 6-Phospho-D-gluconate + ADP + H+  (cytosol)
   Genes: WP_073298437.1

10. Alpha N arabinofuranosidase
   3 H2O + Alpha L Arabinan => 3 L-Arabinose  (extracellular space)
   Genes: WP_073297125.1 or WP_073297251.1

11. Salicin 6 phosphate glucohydrolase, EC 3.2.1.86
   H2O + Salicin 6-phosphate => D-Glucose 6-phosphate + 2 Hydroxymethyl phenol  (cytosol)
   Genes: WP_073294833.1 or WP_073296835.1

Genes: WP_073297778.1, WP_073298020.1, WP_073298618.1, WP_073298388.1, WP_073298611.1, WP_073298437.1, WP_073295185.1, WP_073297125.1, WP_073297251.1, WP_073294833.1, WP_073296835.1